# Non-Ketotic Hyperglycinemia (SMP0120754, PW122015)

Organism: Rattus norvegicus
Category: Metabolite Pathway / Disease

## Summary
Non Ketotic Hyperglycinemeia (Glycine encephalopathy; Glycine cleavage system deficiency; NKH) is caused by mutations in several genes in the mitochondrial glycine cleavage system. These include the genes encoding P protein (GLDC), T protein (GCST), and, in one case, the H protein (GCSH). Most patients with GCE (Glycine Encephalopathy, or NKH) have a defect in the GLDC gene.The enzyme system for cleavage of glycine (glycine cleavage system), which is confined to the mitochondria, is composed of 4 protein components: P protein (a pyridoxal phosphate-dependent glycine decarboxylase), H protein (a lipoic acid-containing protein), T protein (a tetrahydrofolate-requiring enzyme), and L protein (a lipoamide dehydrogenase). NKH is characterized by accumulation of glycine in plasma, spinal fluid and urine. Symptoms include seizures, respiratory distress, mental retardation, chorea, visual impairment and hydrocephalus.

## Reactions and transport
1. Adenosine triphosphate + Glyceric acid <=> Adenosine diphosphate + 3-Phosphoglyceric acid; catalyst: Glycerate kinase (Glyctk); EC 2.7.1.31; in Cytosol
2. NAD + 3-Phosphoglyceric acid <=> NADH + Phosphohydroxypyruvic acid; catalyst: D-3-phosphoglycerate dehydrogenase (Phgdh); EC 1.1.1.95; in Cytosol
3. Phosphohydroxypyruvic acid + L-Glutamic acid <=> Oxoglutaric acid + Phosphoserine; catalyst: Phosphoserine aminotransferase; EC 2.6.1.52; in Cytosol
4. Phosphoserine + Water => Phosphate + L-Serine; catalyst: Phosphoserine phosphatase (Psph); EC 3.1.3.3; in Cytosol
5. Adenosine triphosphate + L-Serine + L-Seryl-tRNA => Adenosine monophosphate + L-Seryl-tRNA(Ser) + Pyrophosphate; catalyst: Serine--tRNA ligase, cytoplasmic (Sars); EC 6.1.1.11; in Cytoplasm
6. L-Serine + Homocysteine => Water + L-Cystathionine; catalyst: Cystathionine beta-synthase (Cbs); EC 4.2.1.22; in Cytosol
7. L-Cystathionine + Water => L-Cysteine + Ammonia + 2-Ketobutyric acid; catalyst: Cystathionine gamma-lyase (Cth); EC 4.4.1.1; in Cytosol
8. L-Serine <=> Ammonia + Pyruvic acid; catalyst: L-serine dehydratase/L-threonine deaminase (Sds); in Cytosol
9. L-Serine + Pyruvic acid <=> Hydroxypyruvic acid + L-Alanine; catalyst: Serine--pyruvate aminotransferase; in Mitochondrion
10. L-Serine => D-Serine; catalyst: Serine racemase (Srr); in Cytosol
11. Betaine + Homocysteine => Dimethylglycine + L-Methionine; catalyst: Betaine--homocysteine S-methyltransferase 1 (Bhmt2); EC 2.1.1.5; in Cytosol
12. Water + Dimethylglycine => Sarcosine + Formaldehyde; catalyst: Dimethylglycine dehydrogenase, mitochondrial (Dmgdh); EC 1.5.8.4; in Mitochondrion
13. Water + Sarcosine => Glycine + Formaldehyde; catalyst: Sarcosine dehydrogenase, mitochondrial (Sardh); EC 1.5.8.3; in Mitochondrial Matrix
14. Acetyl-CoA + Glycine => Coenzyme A + L-2-Amino-3-oxobutanoic acid; catalyst: 5-aminolevulinate synthase, erythroid-specific, mitochondrial (Alas2); EC 2.3.1.29; in Mitochondrial Matrix
15. L-2-Amino-3-oxobutanoic acid => Carbon dioxide + Aminoacetone; in Mitochondrial Inner Membrane
16. Oxygen + Water + Aminoacetone => Ammonia + Hydrogen peroxide + Pyruvaldehyde; catalyst: Amine oxidase [flavin-containing] A (Maoa); EC 1.4.3.4; in Mitochondrial Outer Membrane
17. NAD + Pyruvaldehyde => Water + Pyruvic acid + NADH; catalyst: Aldehyde dehydrogenase, mitochondrial (Aldh2); EC 1.2.1.3; in Mitochondrial Matrix
18. Glycine + Pyruvic acid <=> L-Alanine + Glyoxylic acid; catalyst: Serine--pyruvate aminotransferase; in Mitochondrion
19. Glycine + L-Arginine <=> Orotidylic acid + Guanidoacetic acid; catalyst: Glycine amidinotransferase, mitochondrial (Gatm); EC 2.1.4.1; in Mitochondrion
20. S-Adenosylhomocysteine + Guanidoacetic acid => Creatine + S-Adenosylmethionine; catalyst: Guanidinoacetate N-methyltransferase (Gamt); EC 2.1.1.2; in Cytosol
21. Succinyl-CoA + Glycine => Coenzyme A + 5-Aminolevulinic acid; catalyst: 5-aminolevulinate synthase, nonspecific, mitochondrial (Alas1); EC 2.3.1.37; in Mitochondrion
22. Glycine + Glycyl-tRNA + Adenosine triphosphate => Adenosine monophosphate + Glycyl-tRNA(Gly) + Pyrophosphate; catalyst: Glycine--tRNA ligase (Gars1); EC 6.1.1.14; in Cytoplasm
23. S-Adenosylhomocysteine + Sarcosine <=> Glycine + S-Adenosylmethionine; catalyst: Glycine N-methyltransferase (Gnmt); EC 2.1.1.20; in Cytosol
24. (R)-lipoic acid + Glycine => Carbon dioxide + 8-[(Aminomethyl)sulfanyl]-6-sulfanyloctanoic acid; catalyst: Glycine dehydrogenase [decarboxylating], mitochondrial (Gldc); EC 1.4.4.2; in Mitochondrion
25. 8-[(Aminomethyl)sulfanyl]-6-sulfanyloctanoic acid + Tetrahydrofolic acid => Ammonia + Dihydrolipoate + 5,10-Methylene-THF; catalyst: Aminomethyltransferase (Amt); EC 2.1.2.10; in Mitochondrion
26. NAD + Dihydrolipoate => (R)-lipoic acid + NADH; catalyst: Dihydrolipoyl dehydrogenase, mitochondrial (Dld); EC 1.8.1.4; in Mitochondrion
27. 5,10-Methylene-THF + Glycine + Water <=> L-Serine + Tetrahydrofolic acid; catalyst: Serine hydroxymethyltransferase (Shmt2); EC 2.1.2.1; in Mitochondrial Matrix
28. Tetrahydrofolic acid + L-Serine <=> Glycine + 5,10-Methylene-THF + Water; catalyst: Serine hydroxymethyltransferase, cytosolic (Shmt1); EC 2.1.2.1; in Cytosol

## Linked pathways
Gluconeogenesis (SMP0000128) via 3-Phosphoglyceric acid; Sphingolipid Metabolism (SMP0000034) via L-Serine; Glycolysis (SMP0000040) via 3-Phosphoglyceric acid; Pyruvate Metabolism (SMP0000060) via Pyruvic acid; Cysteine Metabolism (SMP0000013) via L-Cysteine

## Proteins
Phosphoserine phosphatase (Psph, Q5M819); Serine--tRNA ligase, cytoplasmic (Sars, Q8CIQ8); Glycine--tRNA ligase (Gars1, Q5I0G4); Serine racemase (Srr, Q76EQ0); Phosphoserine aminotransferase (Q80YG1); Aldehyde dehydrogenase, mitochondrial (Aldh2, Q91ZD7); Glycine amidinotransferase, mitochondrial (Gatm, Q6ITZ7); Guanidinoacetate N-methyltransferase (Gamt, P10868); S-methylmethionine--homocysteine S-methyltransferase BHMT2 (Bhmt2, Q68FT5); Dihydrolipoyl dehydrogenase, mitochondrial (Dld, Q6P6R2); Cystathionine beta-synthase (Cbs, P32232); Cystathionine gamma-lyase (Cth, P18757); Sarcosine dehydrogenase, mitochondrial (Sardh, O88499); 5-aminolevulinate synthase, erythroid-specific, mitochondrial (Alas2, Q63895); Dimethylglycine dehydrogenase, mitochondrial (Dmgdh, Q63342); Serine hydroxymethyltransferase (Shmt2, Q5U3Z7); Glycine N-methyltransferase (Gnmt, P13255); Amine oxidase [flavin-containing] A (Maoa, Q63817); L-serine dehydratase/L-threonine deaminase (Sds, Q5M8C4); Glycine decarboxylase (Gldc, D4A5Q9); Aminomethyltransferase (Amt, Q5XI85); D-3-phosphoglycerate dehydrogenase (Phgdh, Q546Q9); Serine hydroxymethyltransferase (Shmt1, Q6TXG7); Glycerate kinase (Glyctk, Q0VGK3); 5-aminolevulinate synthase, nonspecific, mitochondrial (Alas1, Q6P782)

## Metabolites
(R)-lipoic acid; 2-Ketobutyric acid; 3-Phosphoglyceric acid; 5,10-Methylene-THF; 5-Aminolevulinic acid; 8-[(Aminomethyl)sulfanyl]-6-sulfanyloctanoic acid; Acetyl-CoA; Adenosine diphosphate; Adenosine monophosphate; Adenosine triphosphate; Aminoacetone; Ammonia; Carbon dioxide; Coenzyme A; Creatine; D-Serine; Dihydrolipoate; Dimethylglycine; Formaldehyde; Glyceric acid; Glycine; Glyoxylic acid; Guanidoacetic acid; Homocysteine; Hydrogen peroxide; Hydroxypyruvic acid; L-2-Amino-3-oxobutanoic acid; L-Alanine; L-Arginine; L-Cystathionine; L-Cysteine; L-Glutamic acid; L-Methionine; L-Serine; NAD; NADH; Orotidylic acid; Oxoglutaric acid; Oxygen; Phosphate; Phosphohydroxypyruvic acid; Phosphoserine; Pyrophosphate; Pyruvaldehyde; Pyruvic acid; S-Adenosylhomocysteine; S-Adenosylmethionine; Sarcosine; Succinyl-CoA; Tetrahydrofolic acid; Water; Betaine

## References
PMID 1943691, PMID 1368522, PMID 1526120, PMID 9162023, PMID 2540003, PMID 15489334, PMID 3342060, PMID 1710985, PMID 4055729, PMID 2417560